# mTOR signaling pathway - Calonectris borealis (Cory's shearwater)
KEGG pathway cbor04150
Organism: Calonectris borealis (Cory's shearwater) (Eukaryotes > Animals > Birds > other Neoaves)
Derived from the reference map by orthology, which does not show that the pathway is active here.
Only part of this genome's gene assignments is listed here.
Class: Environmental Information Processing > Signal transduction

Interactions and regulation (reference wiring, genes placed by orthology)
* L-Leucine inhibits SESN2.
* SESN2 inhibits MIOS group (MIOS, WDR24, WDR59, SEC13).
* MIOS group inhibits DEPDC5/NPRL2/NPRL3.
* DEPDC5/NPRL2/NPRL3 inhibits 142087839 [RRAGA_B].
* 142087839 [RRAGA_B] binds RRAGD/RRAGC.
* L-Arginine inhibits CASTOR1.
* CASTOR1 inhibits MIOS group.
* CASTOR1 binds CASTOR2.
* AMP activates PRKAA1/PRKAA2/142075094 [PRKAA].
* PRKAA1/PRKAA2/142075094 [PRKAA] activates TSC1/TSC2 by phosphorylation.
* PRKAA1/PRKAA2/142075094 [PRKAA] inhibits MTOR by phosphorylation.
* TSC1/TSC2 inhibits RHEB.
* RHEB activates MTOR.
* MTOR binds MLST8, TELO2, RPTOR and TTI1.
* MTOR activates CLIP1, GRB10, LPIN2/LPIN1/LPIN3 and RPS6KB2/RPS6KB1 by phosphorylation.
* MTOR inhibits ULK1/ULK2 and EIF4EBP1 by phosphorylation.
* TELO2 binds TTI1.
* RPS6KB2/RPS6KB1 activates EIF4B and RPS6 by phosphorylation.
* The complex of STK11 + STRADA/STRADB + CAB39L/CAB39 activates PRKAA1/PRKAA2/142075094 [PRKAA] by phosphorylation.
* SLC38A9 activates LAMTOR1 group (LAMTOR1, LAMTOR2, LAMTOR3, LAMTOR4).
* LAMTOR1 group activates the complex of 142087839 [RRAGA_B] + RRAGD/RRAGC.
* The complex of 142087839 [RRAGA_B] + RRAGD/RRAGC activates MTOR.
* ATP6V1A group (ATP6V1A, ATP6V1B1, ATP6V1B2, ATP6V1C1, ATP6V1C2, ATP6V1D, ATP6V1E1, ATP6V1F, ATP6V1G3, ATP6V1G1, ATP6V1H, 142094036 [ATPeV1A]) activates LAMTOR1 group.
* FNIP1/FNIP2 binds FLCN.
* The complex of FLCN + FNIP1/FNIP2 activates the complex of 142087839 [RRAGA_B] + RRAGD/RRAGC.
* SKP2 inhibits 142087839 [RRAGA_B] by ubiquitination.
* RNF152 inhibits 142087839 [RRAGA_B] by ubiquitination.
* WNT1 group (WNT1, WNT2, WNT2B, WNT3A, WNT4, WNT5A, WNT5B, WNT6, WNT7A, WNT7B, WNT9A, WNT10A, WNT11, WNT16, 142087342 [WNT4], 142087562 [WNT11]) activates the complex of FZD1 group (FZD1, FZD7, FZD2, FZD3, FZD4, FZD8, FZD5, FZD6, FZD10, FZD9) + LRP6/LRP5.
* The complex of FZD1 group + LRP6/LRP5 activates DVL3/DVL1.
* DVL3/DVL1 inhibits GSK3B.
* GSK3B activates TSC1/TSC2 by phosphorylation.
* FZD1 group binds LRP6/LRP5.
* TNFRSF1A activates IKBKB.
* IKBKB inhibits TSC1/TSC2 by phosphorylation.
* DDIT4 activates TSC1/TSC2.
* DEPTOR/142089796 [DEPTOR] inhibits MTOR.
* PTEN inhibits Phosphatidylinositol-3,4,5-trisphosphate by phosphorylation.
* Phosphatidylinositol-3,4,5-trisphosphate activates PDPK1.
* PDPK1 activates AKT2/AKT3/AKT1 by phosphorylation.
* AKT2/AKT3/AKT1 activates CHUK.
* AKT2/AKT3/AKT1 inhibits TSC1/TSC2 by phosphorylation.
* CHUK activates MTOR by phosphorylation.
* MTOR binds RICTOR/142075009 [RICTOR].
* MTOR activates RHOA, PRKCA/PRKCB/142077408 [PRKCG] and SGK1 by phosphorylation.
* RICTOR/142075009 [RICTOR] binds MAPKAP1 and PRR5L/PRR5.
* IGF1/INS activates IGF1R/INSR.
* IGF1R/INSR activates GRB2 and IRS1.
* GRB2 activates SOS1/SOS2.
* SOS1/SOS2 activates HRAS/KRAS/NRAS.
* HRAS/KRAS/NRAS activates BRAF/RAF1.
* BRAF/RAF1 activates MAP2K1/MAP2K2 by phosphorylation.
* MAP2K1/MAP2K2 activates MAPK1 by phosphorylation.
* MAPK1 activates RPS6KA2 group (RPS6KA2, RPS6KA6, RPS6KA1, RPS6KA3) by phosphorylation.
* MAPK1 inhibits TSC1/TSC2 by phosphorylation.
* RPS6KA2 group inhibits TSC1/TSC2 by phosphorylation.
* IRS1 activates PIK3CA group (PIK3CA, PIK3CB, PIK3CD, PIK3R1, PIK3R3, PIK3R2, 142074900 [PIK3R1_2_3]) by phosphorylation.
* PIK3CA group activates Phosphatidylinositol-3,4,5-trisphosphate.
* PIK3CA group activates MTOR by phosphorylation.
* GRB10 inhibits IGF1R/INSR.
* RPS6KB2/RPS6KB1 inhibits IRS1 by phosphorylation.

Genes
* WNT2 (142080924): wingless-type MMTV integration site family, member 2 [K00182]
* WNT2B (142093178): wingless-type MMTV integration site family, member 2 [K00182]
* WNT3A (142079689): protein Wnt-3a [K00312]
* 142087342: wingless-type MMTV integration site family, member 4 [K00408]
* WNT4 (142092244): wingless-type MMTV integration site family, member 4 [K00408]
* WNT5A (142086243): wingless-type MMTV integration site family, member 5 [K00444]
* WNT5B (142088207): wingless-type MMTV integration site family, member 5 [K00444]
* WNT6 (142083890): wingless-type MMTV integration site family, member 6 [K00445]
* WNT7A (142086398): wingless-type MMTV integration site family, member 7 [K00572]
* WNT7B (142087675): wingless-type MMTV integration site family, member 7 [K00572]
* PIK3CA (142085427): (RefSeq) phosphatidylinositol 4,5-bisphosphate 3-kinase catalytic subunit alpha isoform isoform X1 [K00922; EC 2.7.1.153]
* PIK3CB (142085627): (RefSeq) phosphatidylinositol 4,5-bisphosphate 3-kinase catalytic subunit beta isoform [K00922; EC 2.7.1.153]
* PIK3CD (142092416): (RefSeq) phosphatidylinositol 4,5-bisphosphate 3-kinase catalytic subunit delta isoform isoform X1 [K00922; EC 2.7.1.153]
* WNT9A (142079690): protein Wnt-9a [K01064]
* PTEN (142084026): (RefSeq) phosphatidylinositol 3,4,5-trisphosphate 3-phosphatase and dual-specificity protein phosphatase PTEN isoform X1 [K01110; EC 3.1.3.16, 3.1.3.48, 3.1.3.67]
* WNT10A (142083891): wingless-type MMTV integration site family, member 10 [K01357]
* WNT11 (142078087): wingless-type MMTV integration site family, member 11 [K01384]
* 142087562: wingless-type MMTV integration site family, member 11 [K01384]
* WNT16 (142080844): wingless-type MMTV integration site family, member 16 [K01558]
* ATP6V1H (142078778): V-type H+-transporting ATPase subunit H [K02144]
* ATP6V1A (142089438): (RefSeq) V-type proton ATPase catalytic subunit A isoform X1 [K02145; EC 7.1.2.2]
* 142094036: V-type proton ATPase catalytic subunit A-like [K02145; EC 7.1.2.2]
* ATP6V1B1 (142082377): V-type H+-transporting ATPase subunit B [K02147]
* ATP6V1B2 (142093619): V-type H+-transporting ATPase subunit B [K02147]
* ATP6V1C1 (142078587): V-type H+-transporting ATPase subunit C [K02148]
* ATP6V1C2 (142080137): V-type H+-transporting ATPase subunit C [K02148]
* ATP6V1D (142082974): V-type H+-transporting ATPase subunit D [K02149]
* ATP6V1E1 (142086471): V-type H+-transporting ATPase subunit E [K02150]
* ATP6V1F (142078610): V-type H+-transporting ATPase subunit F [K02151]
* ATP6V1G3 (142085040): V-type H+-transporting ATPase subunit G [K02152]
* ATP6V1G1 (142091342): V-type H+-transporting ATPase subunit G [K02152]
* FZD2 (142091827): (RefSeq) frizzled-2 [K02235]
* FZD3 (142080027): (RefSeq) frizzled-3 [K02329]
* DVL3 (142085385): segment polarity protein dishevelled [K02353]
* DVL1 (142092383): segment polarity protein dishevelled [K02353]
* FZD4 (142077892): (RefSeq) frizzled-4 [K02354]
* FZD8 (142079602): (RefSeq) frizzled-8 isoform X1 [K02375]
* FZD5 (142083676): (RefSeq) frizzled-5 [K02375]
* FZD6 (142078585): (RefSeq) frizzled-6 [K02376]
* FZD1 (142079499): (RefSeq) frizzled-1 [K02432]
* FZD7 (142083682): (RefSeq) frizzled-7 [K02432]
* 142074900: phosphoinositide-3-kinase regulatory subunit alpha/beta/delta [K02649]
* PIK3R1 (142075568): phosphoinositide-3-kinase regulatory subunit alpha/beta/delta [K02649]
* PIK3R3 (142084829): phosphoinositide-3-kinase regulatory subunit alpha/beta/delta [K02649]
* PIK3R2 (142093845): phosphoinositide-3-kinase regulatory subunit alpha/beta/delta [K02649]
* PRKCA (142090923): (RefSeq) protein kinase C alpha type [K02677; EC 2.7.11.13]
* HRAS (142088040): GTPase HRas [K02833]
* FZD10 (142089975): (RefSeq) frizzled-10 [K02842]
* FZD9 (142090726): (RefSeq) frizzled-9 [K02842]
* RPS6 (142075191): small subunit ribosomal protein S6e [K02991]
* LRP6 (142087783): low density lipoprotein receptor-related protein 5/6 [K03068]
* LRP5 (142088031): low density lipoprotein receptor-related protein 5/6 [K03068]
* GSK3B (142089697): (RefSeq) glycogen synthase kinase-3 beta isoform X1 [K03083; EC 2.7.11.26]
* SOS1 (142081035): son of sevenless [K03099]
* SOS2 (142082573): son of sevenless [K03099]
* TNFRSF1A (142089610): tumor necrosis factor receptor superfamily member 1A [K03158]
* WNT1 (142073575): wingless-type MMTV integration site family, member 1 [K03209]
* EIF4B (142073733): translation initiation factor 4B [K03258]
* SKP2 (142075486): F-box and leucine-rich repeat protein 1 (S-phase kinase-associated protein 2) [K03875]
* GRB2 (142091131): growth factor receptor-bound protein 2 [K04364]
* BRAF (142085765): (RefSeq) serine/threonine-protein kinase B-raf isoform X1 [K04365; EC 2.7.11.1]
* RAF1 (142086373): (RefSeq) RAF proto-oncogene serine/threonine-protein kinase isoform X1 [K04366; EC 2.7.11.1]
* MAP2K1 (142086579): (RefSeq) dual specificity mitogen-activated protein kinase kinase 1 isoform X1 [K04368; EC 2.7.12.2]
* MAP2K2 (142093834): (RefSeq) dual specificity mitogen-activated protein kinase kinase 2 isoform X1 [K04369; EC 2.7.12.2]
* LAMTOR3 (142082054): ragulator complex protein LAMTOR3 [K04370]
* MAPK1 (142090310): mitogen-activated protein kinase 1 [K04371; EC 2.7.11.24]
* RPS6KA2 (142080597): (RefSeq) ribosomal protein S6 kinase alpha-2 [K04373; EC 2.7.11.1]
* RPS6KA6 (142087593): (RefSeq) ribosomal protein S6 kinase alpha-6 isoform X1 [K04373; EC 2.7.11.1]
* RPS6KA1 (142092883): (RefSeq) ribosomal protein S6 kinase alpha-1 isoform X1 [K04373; EC 2.7.11.1]
* RPS6KA3 (142093678): (RefSeq) ribosomal protein S6 kinase alpha-3 isoform X1 [K04373; EC 2.7.11.1]
* AKT2 (142074065): (RefSeq) RAC-beta serine/threonine-protein kinase [K04456; EC 2.7.11.1]
* AKT3 (142080700): (RefSeq) RAC-gamma serine/threonine-protein kinase [K04456; EC 2.7.11.1]
* AKT1 (142082681): (RefSeq) RAC-alpha serine/threonine-protein kinase [K04456; EC 2.7.11.1]
* CHUK (142084008): (RefSeq) inhibitor of nuclear factor kappa-B kinase subunit alpha isoform X1 [K04467; EC 2.7.11.10]
* RHOA (142086283): transforming protein RhoA isoform X1 [K04513]
* INS (142087960): insulin [K04526]
* INSR (142093720): insulin receptor isoform X1 [K04527; EC 2.7.10.1]
* RPS6KB2 (142088275): (RefSeq) ribosomal protein S6 kinase beta-2 isoform X1 [K04688; EC 2.7.11.1]
* RPS6KB1 (142090483): (RefSeq) ribosomal protein S6 kinase beta-1 [K04688; EC 2.7.11.1]
* IGF1R (142086624): insulin-like growth factor 1 receptor isoform X1 [K05087; EC 2.7.10.1]
* IGF1 (142087541): insulin-like growth factor 1 [K05459]
* PDPK1 (142089321): (RefSeq) 3-phosphoinositide-dependent protein kinase 1 isoform X1 [K06276; EC 2.7.11.1]
* 142075094: 5'-AMP-activated protein kinase catalytic subunit alpha-1-like isoform X1 [K07198; EC 2.7.11.31]
* PRKAA1 (142075169): (RefSeq) 5'-AMP-activated protein kinase catalytic subunit alpha-1 isoform X1 [K07198; EC 2.7.11.31]
* PRKAA2 (142085235): (RefSeq) 5'-AMP-activated protein kinase catalytic subunit alpha-2 [K07198; EC 2.7.11.31]
* MTOR (142092437): (RefSeq) serine/threonine-protein kinase mTOR isoform X1 [K07203; EC 2.7.11.1]
* RPTOR (142090878): regulatory associated protein of mTOR [K07204]
* EIF4EBP1 (142093650): eukaryotic translation initiation factor 4E binding protein 1 [K07205]
* TSC1 (142091400): tuberous sclerosis 1 [K07206]
* TSC2 (142089281): tuberous sclerosis 2 [K07207]
* RHEB (142079641): Ras homolog enriched in brain [K07208]
* IKBKB (142093594): (RefSeq) inhibitor of nuclear factor kappa-B kinase subunit beta isoform X1 [K07209; EC 2.7.11.10]
* STK11 (142093813): (RefSeq) serine/threonine-protein kinase STK11 isoform X1 [K07298; EC 2.7.11.1]
* KRAS (142087162): GTPase KRas [K07827]
* NRAS (142093295): GTPase NRas [K07828]
* MLST8 (142089289): target of rapamycin complex subunit LST8 [K08266]
* 142075009: rapamycin-insensitive companion of mTOR [K08267]
* RICTOR (142075447): rapamycin-insensitive companion of mTOR [K08267]
* ULK2 (142090515): (RefSeq) serine/threonine-protein kinase ULK2 [K08269; EC 2.7.11.1]
* DDIT4 (142084061): DNA-damage-inducible transcript 4 [K08270]
* STRADA (142091855): STE20-related kinase adapter protein alpha [K08271]
* CAB39L (142077677): calcium binding protein 39 [K08272]
* CAB39 (142085788): calcium binding protein 39 [K08272]
* FLCN (142089221): folliculin [K09594]
* CLIP1 (142090174): CAP-Gly domain-containing linker protein 1 [K10421]
* TELO2 (142089346): (RefSeq) telomere length regulation protein TEL2 homolog isoform X1 [K11137]
* SGK1 (142080466): (RefSeq) LOW QUALITY PROTEIN: serine/threonine-protein kinase Sgk1 [K13302; EC 2.7.11.1]
* SLC7A5 (142087386): solute carrier family 7 (L-type amino acid transporter), member 5 [K13780]
* SEC13 (142086059): protein transport protein SEC13 [K14004]
* SLC38A9 (142076011): solute carrier family 38 (sodium-coupled neutral amino acid transporter), member 9 [K14995]
* RNF152 (142078241): (RefSeq) E3 ubiquitin-protein ligase RNF152 [K15705; EC 2.3.2.27]
* LPIN2 (142078847): (RefSeq) phosphatidate phosphatase LPIN2 isoform X1 [K15728; EC 3.1.3.4]
* LPIN1 (142080129): (RefSeq) phosphatidate phosphatase LPIN1 isoform X1 [K15728; EC 3.1.3.4]
* LPIN3 (142089493): (RefSeq) LOW QUALITY PROTEIN: phosphatidate phosphatase LPIN3 [K15728; EC 3.1.3.4]
* IRS1 (142085823): insulin receptor substrate 1 [K16172]
* 142087839: Ras-related GTP-binding protein A/B [K16185]
* RRAGD (142080303): Ras-related GTP-binding protein C/D [K16186]
* RRAGC (142092992): Ras-related GTP-binding protein C/D [K16186]
* STRADB (142083703): STE20-related kinase adapter protein beta [K17532]
* PRKCB (142089296): (RefSeq) protein kinase C beta type isoform X1 [K19662; EC 2.7.11.13]
* 142077408: LOW QUALITY PROTEIN: protein kinase C gamma type-like [K19663; EC 2.7.11.13]
* GRB10 (142078986): growth factor receptor-bound protein 10 [K20064]
* SESN2 (142092915): sestrin 2 [K20394]
* LAMTOR1 (142077997): ragulator complex protein LAMTOR1 [K20397]
* LAMTOR2 (142094185): ragulator complex protein LAMTOR2 [K20398]
* LAMTOR4 (142074471): ragulator complex protein LAMTOR4 [K20399]
* FNIP1 (142088817): folliculin-interacting protein 1 [K20400]
* FNIP2 (142081971): folliculin-interacting protein 2 [K20401]
* DEPTOR (142078548): DEP domain-containing mTOR-interacting protein [K20402]
* 142089796: DEP domain-containing mTOR-interacting protein [K20402]
* TTI1 (142089870): (RefSeq) TELO2-interacting protein 1 homolog isoform X1 [K20403]
* DEPDC5 (142090085): SEA/GATOR complex protein SEA1/DEPDC5 [K20404]
* NPRL2 (142086314): nitrogen permease regulator 2 [K20405]
* NPRL3 (142089437): nitrogen permease regulator 3 [K20406]
* MIOS (142079457): SEA/GATOR complex protein SEA4/MIOS [K20407]
* WDR24 (142089377): SEA/GATOR complex protein SEA2/WDR24 [K20408]
* WDR59 (142087140): SEA/GATOR complex protein SEA3/WDR59 [K20409]
* MAPKAP1 (142091508): target of rapamycin complex 2 subunit MAPKAP1/AVO1 [K20410]
* PRR5L (142083153): proline-rich protein 5 [K20411]
* PRR5 (142087555): proline-rich protein 5 [K20411]
* ULK1 (142090351): (RefSeq) serine/threonine-protein kinase ULK1 isoform X1 [K21357; EC 2.7.11.1]
* CASTOR1 (142089949): cytosolic arginine sensor for mTORC1 subunit 1 [K23080]
* CASTOR2 (142090700): cytosolic arginine sensor for mTORC1 subunit 2 [K23081]
